Polypeptide chain elongation in Prodigiosinella confusarubida

Class: Protein biosynthesis. Proteins placed by automatic annotation (unreviewed entries).

Other members. Genes: efp (Ser39006_005605, A0A2I5T439)
